EMBL GEMs Flavobacterium subsaxonicum WB 4 1 42 DSM 21790: Glycolysis / Gluconeogenesis
Organism: Flavobacterium subsaxonicum WB 4 1 42 DSM 21790
18 reactions and 22 genes.
The model file names no subsystems; reactions are grouped by the subsystem or pathway that their identifiers have in BiGG, VMH, KEGG or MetaCyc, so a group may be only a fragment of its pathway.

1. Alcohol dehydrogenase (ethanol, NADP), EC 1.1.1.1, 1.1.1.184, 1.1.1.2
   Ethanol + Nicotinamide adenine dinucleotide phosphate <=> Acetaldehyde + H+ + Nicotinamide adenine dinucleotide phosphate - reduced  (cytosol)
   Genes: WP_026990278.1 or WP_026993258.1 or WP_026993364.1

2. Enolase, EC 4.2.1.11
   D-Glycerate 2-phosphate <=> H2O + Phosphoenolpyruvate  (cytosol)
   Genes: WP_026990863.1

3. Pyruvate kinase, EC 2.7.1.40
   ADP + H+ + Phosphoenolpyruvate => ATP + Pyruvate  (cytosol)
   Genes: WP_026989906.1 or WP_026989909.1

4. Phosphoenolpyruvate synthase, EC 2.7.9.2
   ATP + H2O + Pyruvate => AMP + 2 H+ + Phosphoenolpyruvate + Phosphate  (cytosol)
   Genes: WP_026992460.1

5. PEPCK re, EC 4.1.1.32
   GTP + Oxaloacetate => CO2 + GDP + Phosphoenolpyruvate  (cytosol)
   Genes: WP_026989975.1

6. Glucose-6-phosphate isomerase, EC 5.3.1.9
   D-Glucose 6-phosphate <=> D-Fructose 6-phosphate  (cytosol)
   Genes: WP_026989886.1

7. Fructose 6-phosphate aldolase, EC 4.1.2
   D-Fructose 6-phosphate <=> Dihydroxyacetone + Glyceraldehyde 3-phosphate  (cytosol)

8. Fructose-bisphosphate aldolase, EC 4.1.2.13
   D-Fructose 1,6-bisphosphate <=> Dihydroxyacetone phosphate + Glyceraldehyde 3-phosphate  (cytosol)
   Genes: WP_026990578.1

9. Triose-phosphate isomerase, EC 5.3.1.1
   Dihydroxyacetone phosphate <=> Glyceraldehyde 3-phosphate  (cytosol)
   Genes: WP_026991452.1 or WP_026992825.1

10. Glyceraldehyde-3-phosphate dehydrogenase, EC 1.2.1.59
   Glyceraldehyde 3-phosphate + Nicotinamide adenine dinucleotide + Phosphate <=> 3-Phospho-D-glyceroyl phosphate + H+ + Nicotinamide adenine dinucleotide - reduced  (cytosol)
   Genes: WP_026990998.1 or WP_026991937.1 or WP_026993133.1

11. Glyceraldehyde-3-phosphate dehydrogenase (NAD(P)+) (phosphorylating), EC 1.2.1.59
   3-Phospho-D-glyceroyl phosphate + H+ + Nicotinamide adenine dinucleotide phosphate - reduced => Glyceraldehyde 3-phosphate + Nicotinamide adenine dinucleotide phosphate + Phosphate  (cytosol)
   Genes: WP_026990998.1

12. Phosphoglycerate kinase, EC 2.7.2.3
   3-Phospho-D-glycerate + ATP <=> 3-Phospho-D-glyceroyl phosphate + ADP  (cytosol)
   Genes: WP_026992825.1

13. Phosphofructokinase, EC 2.7.1.11
   ATP + D-Fructose 6-phosphate => ADP + D-Fructose 1,6-bisphosphate + H+  (cytosol)
   Genes: WP_026991936.1 or WP_026993105.1

14. Fructose-bisphosphatase, EC 3.1.3.11
   D-Fructose 1,6-bisphosphate + H2O => D-Fructose 6-phosphate + Phosphate  (cytosol)
   Genes: WP_026991118.1

15. Phosphoglycerate mutase, EC 5.4.2.12
   D-Glycerate 2-phosphate <=> 3-Phospho-D-glycerate  (cytosol)
   Genes: WP_026991283.1 or WP_026992918.1

16. Glycogen phosphorylase
   Glycogen + Phosphate => D-Glucose 1-phosphate  (cytosol)

17. Glucose-1-phosphate adenylyltransferase, EC 2.7.7.27
   ATP + D-Glucose 1-phosphate + H+ => ADPglucose + Diphosphate  (cytosol)

18. Glycogen synthase (ADPGlc), EC 2.4.1.21
   ADPglucose => ADP + Glycogen + H+  (cytosol)
   Genes: WP_026991950.1 or WP_026992602.1